GA12 biosynthesis

Organism: Marchantia polymorpha
Source: MpolymorphaCyc enzyme list, placed on PMN pathways by enzyme name (computationally predicted pathway/genome database)

Steps:
1. H+ + ent-kaurene + dioxygen + NADPH => H2O + NADP+ + ent-kaurenol (EC 1.14.13.78; 1.14.13.78-RXN)
   enzyme: ent-kaur-16-ene oxidase, encoded by Mapoly0130s0003, Mapoly0130s0002, Mapoly0140s0010
2. ent-kaurenol + NADPH + H+ + dioxygen => ent-kaurenal + NADP+ + 2 H2O (EC 1.14.13.78; RXN-5242)
   enzyme: ent-kaurenol 19-dehydrogenase, encoded by Mapoly0130s0003, Mapoly0130s0002, Mapoly0140s0010
3. ent-kaurenal + NADPH + dioxygen => ent-kaur-16-en-19-oate + NADP+ + H2O (EC 1.14.13.78; RXN-7580)
   enzyme: ent-kaurenal 19-hydroxylase, encoded by Mapoly0130s0003, Mapoly0130s0002, Mapoly0140s0010
4. H+ + ent-kaur-16-en-19-oate + dioxygen + NADPH => ent-7α-hydroxykaur-16-en-19-oate + H2O + NADP+ (EC 1.14.13.79; 1.14.13.79-RXN)
   enzyme: ent-kaurenoate monooxygenase, encoded by Mapoly0020s0131, Mapoly0002s0331, Mapoly0023s0011
5. ent-7α-hydroxykaur-16-en-19-oate + NADPH + H+ + dioxygen => gibberellin A12-aldehyde + NADP+ + 2 H2O (EC 1.14.13.79; RXN1F-160)
   no enzyme is linked to this step in the database
6. gibberellin A12-aldehyde + NADPH + dioxygen => gibberellin A12 + NADP+ + H2O (EC 1.14.13.79; RXN1F-161)
   enzyme: GA12-aldehyde monooxygenase, encoded by Mapoly0020s0131, Mapoly0002s0331, Mapoly0023s0011

Genes (6): Mapoly0130s0003, Mapoly0130s0002, Mapoly0140s0010, Mapoly0020s0131, Mapoly0002s0331, Mapoly0023s0011

Identifier: PWY-5034
Synonyms: gibberellin A12 biosynthesis
Pathway class: Gibberellin and Gibberellin Precursor Biosynthesis
Part of: superpathway of gibberellin GA12 biosynthesis
Linked pathways: gibberellin A12 -> gibberellin biosynthesis I (non C-3, non C-13 hydroxylation) -> gibberellin biosynthesis II (early C-3 hydroxylation) -> gibberellin biosynthesis III (early C-13 hydroxylation); ent-kaurene -> ent-kaurene biosynthesis I
Evidence in the reference record: experimental
References: PMID 12805613

Summary (from the reference record of this pathway):
General information: The conversion of ent-kaurene into GA12 is the second step in the gibberellin biosynthesis pathway. In higher plants, this process occurs in the endoplasmic reticulum. This conversion requires six oxidation steps performed by two multifunctional enzymes: ent-kaurene oxidase, a membrane-associated cytochrome P450 monooxygenase and ent-kaurenoic acid oxidase another P450. The former catalyzes the sequential oxidation of the C-19 methyl group of ent-kaurene via the alcohol and the aldehyde to the carboxylic acid ent-kaurenoic acid; the latter catalyzes the triple oxidation of ent-kaurenoic acid first on C-7, then on C-6 (this step involves the contraction of ring B from six C atoms to five, thereby transforming the ent-kaurane carbon skeleton to the ent-gibberellane structure) and C-7 again to form GA12. GA12 is a branch point gibberellin in higher plants, further undergoing various oxidations and cyclizations to form the whole spectrum of gibberellins.
